One subsystem of EMBL GEMs Maritimibacter alkaliphilus HTCC2654, a genome-scale metabolic model of Maritimibacter alkaliphilus HTCC2654: 3 reactions and 1 gene.
The model file names no subsystems; reactions are grouped by the subsystem or pathway that their identifiers have in BiGG, VMH, KEGG or MetaCyc, so a group may be only a fragment of its pathway.

- Adenosine 5'-phosphosulfate + Reduced thioredoxin -> AMP + 2 H+ + Sulfite + Oxidized thioredoxin in the cytosol. Adenosine 5'-phosphosulfate reductase; (EC 1.8.4.10), encoded by WP_008329147.1.
- 2 Reduced glutathione + Thiosulfate <-> Oxidized glutathione + Hydrogen sulfide + Sulfite in the cytosol. Thiosulfate Reductase (EC 2.8.1.3), no gene assigned.
- 3 H2O + 3 NADP+ + Methanethiol <-> 4 H+ + Methanesulfonate + 3 NADPH in the cytosol. Metanesulfonate reductase  NADPH2 (EC 1.8.2.2), no gene assigned.

Subsystem: Sulfur metabolism